1,2-propanediol degradation in Sporanaerobacter acetigenes DSM 13106

Class: Polyol metabolism. Proteins placed by automatic annotation (unreviewed entries).

Member: phosphate propanoyltransferase (EC 2.3.1.222). Genes: SAMN02745180_00671 (A0A1M5UJK0)
  propanoyl-CoA + phosphate = propanoyl phosphate + CoA [RHEA:28046]
